L-phenylalanine degradation in Nonomuraea jabiensis

Class: Amino-acid degradation. Proteins placed by automatic annotation (unreviewed entries).

Other members. Genes: HD596_001956 (A0A7W9G113)
